GMP biosynthesis in Niastella populi

Class: Purine metabolism. Proteins placed by automatic annotation (unreviewed entries).

Sub-pathway: GMP from XMP (L-Gln route)
Step 1 of 1: GMP synthase (glutamine-hydrolyzing) (EC 6.3.5.2). Genes: guaA (A4R26_24475, A0A1V9FGR9)
  XMP + L-glutamine + ATP + H2O = GMP + L-glutamate + AMP + diphosphate + 2 H(+) [RHEA:11680]
